(R)-pantothenate biosynthesis in Desulfomonile tiedjei DSM 6799

Class: Cofactor biosynthesis. Proteins placed by automatic annotation (unreviewed entries).

Sub-pathway: (R)-pantoate from 3-methyl-2-oxobutanoate
Step 1 of 2: 3-methyl-2-oxobutanoate hydroxymethyltransferase (EC 2.1.2.11). Genes: panB (Desti_4054, I4CAV2)
  (6R)-5,10-methylene-5,6,7,8-tetrahydrofolate + 3-methyl-2-oxobutanoate + H2O = 2-dehydropantoate + (6S)-5,6,7,8-tetrahydrofolate [RHEA:11824]
Step 2 of 2: 2-dehydropantoate 2-reductase (EC 1.1.1.169). Genes: Desti_4055 (I4CAV3), Desti_4666 (I4CCJ7), Desti_4716 (I4CCP5)
  (R)-pantoate + NADP(+) = 2-dehydropantoate + NADPH + H(+) [RHEA:16233]

Sub-pathway: beta-alanine from L-aspartate
Step 1 of 1: aspartate 1-decarboxylase (EC 4.1.1.11). Genes: panD (Desti_1453, I4C3M4)
  L-aspartate + H(+) = beta-alanine + CO2 [RHEA:19497]

Sub-pathway: (R)-pantothenate from (R)-pantoate and beta-alanine
Step 1 of 1: pantoate--beta-alanine ligase (AMP-forming) (EC 6.3.2.1). Genes: panC (Desti_1454, I4C3M5)
  (R)-pantoate + beta-alanine + ATP = (R)-pantothenate + AMP + diphosphate + H(+) [RHEA:10912]
